One subsystem of EMBL GEMs Labrenzia alba CECT 5095, a genome-scale metabolic model of Labrenzia alba CECT 5095: 3 reactions and 2 genes.
The model file names no subsystems; reactions are grouped by the subsystem or pathway that their identifiers have in BiGG, VMH, KEGG or MetaCyc, so a group may be only a fragment of its pathway.

1. Dihydropyrimidinase (5,6-dihydrouracil), EC 3.5.2.2
   5,6-dihydrouracil + H2O -> H+ + N-Carbamoyl-beta-alanine  (cytosol)

2. B-ureidopropionase, EC 3.5.1.6
   2 H+ + H2O + N-Carbamoyl-beta-alanine -> Beta-Alanine + CO2 + Ammonium  (cytosol)
   Genes: WP_055120572.1

3. Dihydrouracil dehydrogenase (NADP), EC 1.3.1.2
   5,6-dihydrouracil + Nicotinamide adenine dinucleotide phosphate <-> H+ + Nicotinamide adenine dinucleotide phosphate - reduced + Uracil  (cytosol)
   Genes: preA

Genes: preA, WP_055120572.1

Subsystem: Pyrimidine catabolism